Path2Models BMID000000141859: Glucosinolate biosynthesis
Organism: Malassezia globosa (strain ATCC MYA-4612 / CBS 7966)
3 reactions and 1 gene.
The model assigns no subsystems; reactions are grouped by the KEGG pathway of their KEGG reaction, so a group may be only a fragment of its pathway. Arrows are two-way because the pipeline did not curate directions.

1. L-Valine:2-oxoglutarate aminotransferase (MNXR32586_i), EC 2.6.1.42, 2.6.1.6
   3-methyl-2-oxobutanoate + L-glutamate ⇌ L-valine zwitterion + 2-oxoglutarate  (intracellular)
   Genes: MGL_1920

2. L-Isoleucine:2-oxoglutarate aminotransferase (MNXR31743_i), EC 2.6.1.42, 2.6.1.67
   2-oxoglutarate + L-isoleucine zwitterion ⇌ (S)-3-methyl-2-oxovalerate + L-glutamate  (intracellular)
   Genes: MGL_1920

3. L-Leucine:2-oxoglutarate aminotransferase (MNXR31792_i), EC 2.6.1.42, 2.6.1.6, 2.6.1.67
   4-methyl-2-oxopentanoate + L-glutamate ⇌ L-leucine zwitterion + 2-oxoglutarate  (intracellular)
   Genes: MGL_1920